Lysine degradation in Erwinia carotovora subsp. atroseptica (strain SCRI 1043 / ATCC BAA-672)
Subsystem of Path2Models BMID000000140980, a genome-scale metabolic model of Erwinia carotovora subsp. atroseptica (strain SCRI 1043 / ATCC BAA-672). It holds 8 reactions and 9 genes.
The model assigns no subsystems; reactions are grouped by the KEGG pathway of their KEGG reaction, so a group may be only a fragment of its pathway. Arrows are two-way because the pipeline did not curate directions.

reaction | equation | compartment | EC | gene rule | PMID
MNXR2899_i: (S)-3-Hydroxybutanoyl-CoA:NAD+ oxidoreductase | H(+) + NADH(2-) + acetoacetyl-CoA(4-) <=> (S)-3-hydroxybutanoyl-CoA(4-) + NAD(+) | intracellular | 1.1.1.157, 1.1.1.211, 1.1.1.35 | ECA0208 or ECA3078 | -
MNXR1863_i: (S)-3-Hydroxybutanoyl-CoA hydro-lyase | H2O + crotonoyl-CoA(4-) <=> (S)-3-hydroxybutanoyl-CoA(4-) | intracellular | 4.2.1.-, 4.2.1.116, 4.2.1.17, 4.2.1.55 | ECA0208 or ECA3078 | -
MNXR410_i: Butanoyl-CoA:(acceptor) 2,3-oxidoreductase | H(+) + NADH(2-) + crotonoyl-CoA(4-) <=> butanoyl-CoA + NAD(+) | intracellular | 1.3.1.44, 1.3.8.1, 1.3.99.2 | ECA3474 | -
MNXR341_i: Acetyl-CoA:acetyl-CoA C-acetyltransferase | CoA + acetoacetyl-CoA(4-) <=> 2 acetyl-CoA(4-) | intracellular | 2.3.1.16, 2.3.1.9 | ECA1282 | -
MNXR15177_i: D-Lysine:2-oxocarboxylate aminotransferase | a 2-oxocarboxylate + D-lysinium(1+) <=> a D-amino acid + 6-amino-2-oxohexanoic acid zwitterion | intracellular | 2.6.1.21 | ECA3117 | -
MNXR48472_i: 2-Oxoadipate:lipoamde 2-oxidoreductase(decarboxylating and acceptor-succinylating) | 2 H(+) + 2-oxoadipate(2-) + Enzyme N6-(lipoyl)lysine <=> CO(2) + [Dihydrolipoyllysine-residue succinyltransferase] S-glutaryldihydrolipoyllysine | intracellular | 1.2.4.2 | ECA1361 | -
MNXR15077_i: Glutaryl-CoA:dihydrolipoamide S-succinyltransferase | dihydrolipoylprotein + glutaryl-CoA(5-) <=> CoA + [Dihydrolipoyllysine-residue succinyltransferase] S-glutaryldihydrolipoyllysine | intracellular | 2.3.1.61 | ECA1362 | -
MNXR3346_i: L-lysine carboxy-lyase (cadaverine-forming) | H(+) + L-lysinium(1+) <=> CO(2) + cadaverine | intracellular | 4.1.1.18 | MetaCyc_GJNB_1048_MONOMER or MetaCyc_GJNB_4198_MONOMER | -